Organism: Solemya velesiana gill symbiont. Proteins placed by automatic annotation (unreviewed entries).

Member: enoyl-[acyl-carrier-protein] reductase (NADH) (EC 1.3.1.9). Genes: BOW51_09655 (A0A1T2KSU8)
  a 2,3-saturated acyl-[ACP] + NAD(+) = a (2E)-enoyl-[ACP] + NADH + H(+) [RHEA:10240]
Member: beta-ketoacyl-[acyl-carrier-protein] synthase III (EC 2.3.1.180). Genes: fabH (BOW51_10015, A0A1T2KT03)
  malonyl-[ACP] + acetyl-CoA + H(+) = 3-oxobutanoyl-[ACP] + CO2 + CoA [RHEA:12080]
Member: 3-oxoacyl-[acyl-carrier-protein] reductase (EC 1.1.1.100). Genes: fabG (BOW51_10020, A0A1T2KST9)
  a (3R)-hydroxyacyl-[ACP] + NADP(+) = a 3-oxoacyl-[ACP] + NADPH + H(+) [RHEA:17397]
Member: beta-ketoacyl-[acyl-carrier-protein] synthase I (EC 2.3.1.41); beta-ketoacyl-[acyl-carrier-protein] synthase II (EC 2.3.1.179). Genes: BOW51_10030 (A0A1T2KSL0)
  a fatty acyl-[ACP] + malonyl-[ACP] + H(+) = a 3-oxoacyl-[ACP] + holo-[ACP] + CO2 [RHEA:22836]
  (9Z)-hexadecenoyl-[ACP] + malonyl-[ACP] + H(+) = 3-oxo-(11Z)-octadecenoyl-[ACP] + holo-[ACP] + CO2 [RHEA:55040]
Other members. Genes: acpP (BOW51_10025, A0A1T2KSN6), BOW51_00630 (A0A1T2KY83)

Pathway: fatty acid biosynthesis (lipid metabolism) in Solemya velesiana gill symbiont.
